Benzoate degradation - Pseudomonas simiae PCL1751
KEGG pathway pfw00362
Organism: Pseudomonas simiae PCL1751 (Prokaryotes > Bacteria > other Gammaproteobacteria > Pseudomonas)
The steps and any description are KEGG's general ones. This genome's genes are matched to them by orthology.
Class: Metabolism > Xenobiotics biodegradation and metabolism

[Catechol ortho-cleavage, catechol => 3-oxoadipate (module M00568, complete in this genome)]
1) Catechol => cis,cis-Muconate. Catechol + Oxygen <=> cis,cis-Muconate (R00817, EC 1.13.11.1). Catalysed by catechol 1,2-dioxygenase: catA (PF1751_v1c46400).
2) cis,cis-Muconate <=> (S)-5-Oxo-2,5-dihydrofuran-2-acetate (R06989, EC 5.5.1.1). Catalysed by muconate cycloisomerase: catB (PF1751_v1c46420).
3) (S)-5-Oxo-2,5-dihydrofuran-2-acetate <=> 2-Oxo-2,3-dihydrofuran-5-acetate (R06990, EC 5.3.3.4). Catalysed by muconolactone D-isomerase: catC (PF1751_v1c46410).
4) 2-Oxo-2,3-dihydrofuran-5-acetate => 3-Oxoadipate. 2-Oxo-2,3-dihydrofuran-5-acetate + H2O <=> 3-Oxoadipate (R02991, EC 3.1.1.24). Catalysed by 3-oxoadipate enol-lactonase: pcaD (PF1751_v1c13210), PF1751_v1c40320.

[Further reactions]
Cyclohexane-1-carboxylate => trans-4-Hydroxycyclohexanecarboxylate. Cyclohexane-1-carboxylate + 2 Reduced ferredoxin + Oxygen + 2 H+ <=> trans-4-Hydroxycyclohexanecarboxylate + 2 Oxidized ferredoxin + H2O (R13327, EC 1.14.15.40). Catalysed by 3-phenylpropionate/trans-cinnamate dioxygenase ferredoxin reductase component: PF1751_v1c20830; ferredoxin, 2Fe-2S: fdx (PF1751_v1c45480).
2-Hydroxymuconate <=> gamma-Oxalocrotonate (R03966, EC 5.3.2.6). Catalysed by 4-oxalocrotonate tautomerase: PF1751_v1c02640.
3-Oxoadipyl-CoA => Succinyl-CoA + Acetyl-CoA. Succinyl-CoA + Acetyl-CoA <=> CoA + 3-Oxoadipyl-CoA (R00829, EC 2.3.1.16, 2.3.1.174). Catalysed by acetyl-CoA acyltransferase: fadA (PF1751_v1c15400), PF1751_v1c38140; 3-oxoadipyl-CoA thiolase: pcaF (PF1751_v1c13160).
3,4-Dihydroxybenzoate => 3-Carboxy-cis,cis-muconate. 3,4-Dihydroxybenzoate + Oxygen <=> 3-Carboxy-cis,cis-muconate (R01631, EC 1.13.11.3). Catalysed by protocatechuate 3,4-dioxygenase, alpha subunit: pcaG (PF1751_v1c13180); protocatechuate 3,4-dioxygenase, beta subunit: pcaH (PF1751_v1c13170).
3-Carboxy-cis,cis-muconate => 2-Carboxy-2,5-dihydro-5-oxofuran-2-acetate. 2-Carboxy-2,5-dihydro-5-oxofuran-2-acetate <=> 3-Carboxy-cis,cis-muconate (R03307, EC 5.5.1.2). Catalysed by 3-carboxy-cis,cis-muconate cycloisomerase: pcaB (PF1751_v1c13200), PF1751_v1c21910.
2-Carboxy-2,5-dihydro-5-oxofuran-2-acetate <=> 2-Oxo-2,3-dihydrofuran-5-acetate. 2-Carboxy-2,5-dihydro-5-oxofuran-2-acetate <=> 2-Oxo-2,3-dihydrofuran-5-acetate + CO2 (R03470, EC 4.1.1.44). Catalysed by 4-carboxymuconolactone decarboxylase: pcaC (PF1751_v1c08240), pcaC (PF1751_v1c13220).
4-Hydroxybenzoate <=> 3,4-Dihydroxybenzoate. 4-Hydroxybenzoate + Oxygen + NADPH + H+ <=> 3,4-Dihydroxybenzoate + NADP+ + H2O (R01298, EC 1.14.13.2). Catalysed by p-hydroxybenzoate 3-monooxygenase: pobA (PF1751_v1c14910).
4-Hydroxybenzoyl-CoA => 4-Hydroxybenzoate. 4-Hydroxybenzoyl-CoA + H2O <=> 4-Hydroxybenzoate + CoA (R01301, EC 3.1.2.23). Catalysed by 4-hydroxybenzoyl-CoA thioesterase: ybgC (PF1751_v1c44060).
3-Hydroxypimeloyl-CoA => 3-Oxopimeloyl-CoA. 3-Hydroxypimeloyl-CoA + NAD+ <=> 3-Oxopimeloyl-CoA + NADH + H+ (R05305, EC 1.1.1.35). Catalysed by 3-hydroxyacyl-CoA dehydrogenase / enoyl-CoA hydratase / 3-hydroxybutyryl-CoA epimerase: PF1751_v1c41680; 3-hydroxyacyl-CoA dehydrogenase / enoyl-CoA hydratase / 3-hydroxybutyryl-CoA epimerase / enoyl-CoA isomerase: fadB (PF1751_v1c15390).
3-Oxopimeloyl-CoA => Glutaryl-CoA. 3-Oxopimeloyl-CoA + CoA <=> Glutaryl-CoA + Acetyl-CoA (R05586, EC 2.3.1.16). Catalysed by acetyl-CoA acyltransferase: fadA, PF1751_v1c38140.
Glutaryl-CoA => Crotonoyl-CoA. Glutaryl-CoA + Electron-transferring flavoprotein <=> Crotonoyl-CoA + Reduced electron-transferring flavoprotein + CO2 (R02488, EC 1.3.8.6). Catalysed by glutaryl-CoA dehydrogenase: gcdH (PF1751_v1c01140).
Crotonoyl-CoA => (S)-3-Hydroxybutanoyl-CoA. (S)-3-Hydroxybutanoyl-CoA <=> Crotonoyl-CoA + H2O (R03026, EC 4.2.1.17). Catalysed by enoyl-CoA hydratase: PF1751_v1c26990; 3-hydroxyacyl-CoA dehydrogenase / enoyl-CoA hydratase / 3-hydroxybutyryl-CoA epimerase: PF1751_v1c41680; 3-hydroxyacyl-CoA dehydrogenase / enoyl-CoA hydratase / 3-hydroxybutyryl-CoA epimerase / enoyl-CoA isomerase: fadB.
Acetoacetyl-CoA => Acetyl-CoA. 2 Acetyl-CoA <=> CoA + Acetoacetyl-CoA (R00238, EC 2.3.1.16, 2.3.1.9). Catalysed by acetyl-CoA C-acetyltransferase: PF1751_v1c06160, PF1751_v1c19750, PF1751_v1c27010, PF1751_v1c29560, PF1751_v1c41690; acetyl-CoA acyltransferase: fadA, PF1751_v1c38140.

[Modules complete in this genome]
Catechol ortho-cleavage, catechol => 3-oxoadipate (M00568)
